Lipoprotein biosynthesis (diacylglyceryl transfer) in Borreliella garinii PBr

Class: Protein modification. Proteins placed by automatic annotation (unreviewed entries).

Member: phosphatidylglycerol--prolipoprotein diacylglyceryl transferase (EC 2.5.1.145). Genes: lgt (BGAPBR_0364, B7XT31)
  L-cysteinyl-[prolipoprotein] + a 1,2-diacyl-sn-glycero-3-phospho-(1'-sn-glycerol) = an S-1,2-diacyl-sn-glyceryl-L-cysteinyl-[prolipoprotein] + sn-glycerol 1-phosphate + H(+) [RHEA:56712]
